Acetoin degradation in Jonesia denitrificans DSM 20603

Class: Ketone degradation. Proteins placed by automatic annotation (unreviewed entries).

Other members. Genes: Jden_0507 (C7R0B2)
